One subsystem of AGORA2 Halomonas campaniensis LS21, a genome-scale metabolic model of Halomonas campaniensis LS21, version 2.01: 14 reactions and 16 genes.
Reactions are grouped by the subsystem they have in other AGORA2 strains.

1. Acetyl-CoA:acetoacetyl-CoA transferase, reversible, EC 2.8.3.8
   Acetoacetyl-CoA + Acetate ⇌ Acetoacetate + Acetyl-CoA  (cytoplasm)
   Genes: FF32_RS07400 and unknown gene
   MetaNetX MNXR340

2. (R)-3-Hydroxybutanoate:NAD+ oxidoreductase, EC 1.1.1.30
   (R)-3-hydroxybutyrate + NAD+ ⇌ Acetoacetate + H+ + NADH  (cytoplasm)
   Genes: FF32_RS15065
   MetaNetX MNXR943

3. Acetyl-CoA:butyrate-CoA transferase, reversible, EC 2.8.3.8
   Acetate + Butanoyl-CoA ⇌ Acetyl-CoA + Butyrate  (cytoplasm)
   Genes: FF32_RS07400 and unknown gene
   MetaNetX MNXR980

4. acyl-CoA dehydrogenase (hexanoyl-CoA), EC 1.3.8.1
   H+ + trans-Hex-2-enoyl-CoA + NADH ⇌ Hexanoyl-CoA (n-C6:0CoA) + NAD+  (cytoplasm)
   Genes: FF32_RS16130
   MetaNetX MNXR413

5. R R butanediol dehydrogenase, EC 1.1.1.4
   R R 2 3 Butanediol + NAD+ ⇌ (R)-Acetoin + H+ + NADH  (cytoplasm)
   Genes: FF32_RS13175
   MetaNetX MNXR79587

6. Hydroxymethylglutaryl-CoA lyase, EC 4.1.3.4
   Hydroxymethylglutaryl-CoA → Acetoacetate + Acetyl-CoA  (cytoplasm)
   Genes: FF32_RS16530 or FF32_RS03255
   MetaNetX MNXR2984

7. malate decarboxylating oxidoreductase (decarboxylating), EC 1.1.1.83
   D-Malate + NAD+ → CO2 + NADH + Pyruvate  (cytoplasm)
   Genes: FF32_RS00365 and FF32_RS00365
   MetaNetX MNXR3382

8. acetoacetyl-CoA reductase reversible
   Acetoacetyl-CoA + H+ + NADPH → (S)-3-hydroxybutanoyl-CoA(4-) + NADP+  (cytoplasm)
   Genes: FF32_RS10590

9. (S)-3-Hydroxybutanoyl-coa[c] 3-epimerase, EC 5.1.2.3
   (S)-3-hydroxybutanoyl-CoA(4-) ⇌ (R)-3-hydroxybutanoyl-CoA(4-)  (cytoplasm)
   Genes: FF32_RS12170
   MetaNetX MNXR6494

10. (S,S)-Butane-2,3-diol:NAD+ oxidoreductase, EC 1.1.1.76
   (S,S)-2,3-Butanediol + NAD+ ⇌ (S)-Acetoin + H+ + NADH  (cytoplasm)
   Genes: FF32_RS13175 or FF32_RS04110
   MetaNetX MNXR7182

11. succinate-semialdehyde dehydrogenase (NAD), reversible, EC 1.2.1.16, 1.2.1.24
   H2O + NAD+ + Succinic semialdehyde ⇌ 2 H+ + NADH + Succinate  (cytoplasm)
   Genes: FF32_RS01085
   MetaNetX MNXR4909

12. succinate-semialdehyde dehydrogenase (NADP), reversible, EC 1.2.1.16
   H2O + NADP+ + Succinic semialdehyde ⇌ 2 H+ + NADPH + Succinate  (cytoplasm)
   Genes: FF32_RS15770 or FF32_RS01750
   MetaNetX MNXR4910

13. acyl-CoA dehydrogenase (butanoyl-CoA), EC 1.3.8.1
   crotonoyl-CoA(4-) + H+ + NADH ⇌ Butanoyl-CoA + NAD+  (cytoplasm)
   Genes: FF32_RS16130 or FF32_RS09160 or FF32_RS12125
   MetaNetX MNXR410

14. acyl-CoA dehydrogenase (butanoyl-CoA)
   Butanoyl-CoA + FAD → crotonoyl-CoA(4-) + FADH2  (cytoplasm)
   Genes: FF32_RS16510

Genes: FF32_RS12170, FF32_RS07400, FF32_RS16130, FF32_RS09160, FF32_RS12125, FF32_RS16510, FF32_RS15065, FF32_RS13175, FF32_RS16530, FF32_RS03255, FF32_RS00365, FF32_RS10590, FF32_RS04110, FF32_RS01085, FF32_RS15770, FF32_RS01750

Subsystem: Butanoate metabolism